# Geobacillus kaustophilus T-1

Carbohydrate-active enzymes of this genome, by CAZy family (locus or protein name [GenBank protein]).
Taxonomy ID: 1462
Lineage: cellular organisms; Bacteria; Bacillati; Bacillota; Bacilli; Caryophanales; Anoxybacillaceae; Geobacillus; Geobacillus thermoleovorans group
Glycoside Hydrolases (GH) in 33 proteins; GlycosylTransferases (GT) in 34 proteins; Carbohydrate Esterases (CE) in 8 proteins; Carbohydrate-Binding Modules (CBM) in 16 proteins

GH1
  RA957_09415 [WMJ18491.1]
  RA957_16735 [WMJ19804.1]
  RA957_12205 [WMJ18984.1]
GH3
  RA957_09525 [WMJ18511.1]
GH4
  RA957_16725 [WMJ19802.1]
GH5
  RA957_09585 (fragment) [WMJ18522.1]
GH10
  RA957_09665 [WMJ18538.1]
  RA957_09600 [WMJ18525.1]
GH13
  RA957_08820 (TreC) [WMJ21583.1]
  RA957_03505 [WMJ20610.1]
  RA957_03035 [WMJ20528.1]
GH23
  RA957_04115 [WMJ20726.1]
GH27
  RA957_09800 [WMJ18560.1]
GH36
  RA957_11265 [WMJ18812.1]
GH39
  RA957_09640 [WMJ18533.1]
GH42
  RA957_04400 [WMJ20778.1]
GH43
  RA957_09750 [WMJ18553.1]
  RA957_09770 [WMJ18556.1]
GH43+CBM91
  RA957_09500 [WMJ18507.1]
GH51
  RA957_09745 [WMJ21694.1]
  RA957_09735 [WMJ18551.1]
GH52
  RA957_09670 [WMJ18539.1]
GH67
  RA957_09645 [WMJ18534.1]
GH73
  RA957_16550 [WMJ19768.1]
  RA957_16530 [WMJ19765.1]
GH127
  RA957_09710 [WMJ18546.1]
GH130
  RA957_16970 [WMJ19846.1]
GT2
  RA957_13910 [WMJ19304.1]
  RA957_16205 [WMJ19706.1]
  RA957_07450 [WMJ21339.1]
  RA957_17730 [WMJ19980.1]
  RA957_16510 [WMJ19761.1]
  RA957_17145 [WMJ19871.1]
  RA957_16505 [WMJ19760.1]
  RA957_17150 [WMJ19872.1]
  RA957_10570 [WMJ18696.1]
  RA957_04335 [WMJ20768.1]
  RA957_10780 [WMJ18736.1]
GT4
  RA957_17155 (fragment) [WMJ19873.1]
  RA957_16480 [WMJ19755.1]
  RA957_04165 [WMJ20735.1]
  RA957_04190 [WMJ20740.1]
  RA957_04175 [WMJ20737.1]
  RA957_16515 [WMJ19762.1]
  RA957_16485 [WMJ19756.1]
  RA957_02045 [WMJ20371.1]
  RA957_04340 [WMJ20769.1]
  RA957_11420 (BshA) [WMJ18841.1]
GT5
  RA957_14905 (GlgA) [WMJ19493.1]
GT8
  RA957_02555 [WMJ20462.1]
GT26
  RA957_16495 [WMJ19758.1]
GT28
  RA957_01250 [WMJ20237.1]
  RA957_01235 [WMJ20234.1]
GT51
  RA957_17595 [WMJ19954.1]
  RA957_14515 [WMJ19416.1]
  RA957_11350 [WMJ18827.1]
GT108
  RA957_16940 [WMJ19840.1]
  RA957_16975 [WMJ19847.1]
GT119
  RA957_05520 (SpovE) [WMJ20983.1]
  RA957_05315 (FtsW) [WMJ20943.1]
  RA957_04150 [WMJ20732.1]
CE4
  RA957_00875 (PdaB) [WMJ20176.1]
  RA957_02460 (PdaA) [WMJ20444.1]
  RA957_01240 [WMJ20235.1]
  RA957_06225 [WMJ21115.1]
  RA957_09675 [WMJ18540.1]
CE9
  RA957_11905 (NagA) [WMJ18926.1]
CE12
  RA957_10305 [WMJ18650.1]
CE14
  RA957_11425 (Bshb1) [WMJ18842.1]
CBM34+GH13
  RA957_03485 [WMJ20606.1]
CBM48+GH13
  RA957_14920 (GlgB) [WMJ21741.1]
CBM50
  RA957_13725 (SpoviD) [WMJ19267.1]
  RA957_17020 [WMJ19856.1]
  RA957_06520 (YneA) [WMJ21172.1]
  RA957_13505 (SafA) [WMJ19224.1]
  RA957_11720 [WMJ18892.1]
  RA957_04960 [WMJ20876.1]
  RA957_06585 [WMJ21184.1]
CBM50+CBM50+CBM50
  RA957_06420 [WMJ21152.1]
CBM50+CBM50+CBM50+GH18
  RA957_12625 [WMJ19059.1]
CBM50+CBM50+GH18
  RA957_00095 [WMJ20045.1]
CBM61+GH53+CBM61
  RA957_04405 [WMJ20779.1]
CBM68+CBM48+GH13
  RA957_14625 (PulA) [WMJ19438.1]